Terpenoid backbone biosynthesis in unclassified Prevotellaceae (metagenomic species pangenome msp_0667)
Subsystem of Gut microbiome atlas model msp_0667, a genome-scale metabolic model of unclassified Prevotellaceae (metagenomic species pangenome msp_0667). It holds 16 reactions.
The model file names no subsystems; reactions are grouped by the subsystem or pathway that their identifiers have in BiGG, VMH, KEGG or MetaCyc, so a group may be only a fragment of its pathway.

- 2 NAD + CoA + Mevalonic acid <=> 2 NADH + 2 H+ + HMG-CoA in the cytosol. (R)-Mevalonate:NAD+ oxidoreductase (CoA-acetylating) (EC 1.1.1.88), no gene assigned.
- ATP + 5-phosphomevalonate <=> ADP + 5-diphosphomevalonate in the cytosol. ATP:(R)-5-phosphomevalonate phosphotransferase (EC 2.7.4.2), no gene assigned.
- ATP + 5-diphosphomevalonate => ADP + Phosphate + CO2 + Isopentenyldiphosphate in the cytosol. ATP:(R)-5-diphosphomevalonate carboxy-lyase (dehydrating) (EC 4.1.1.33), no gene assigned.
- Isopentenyldiphosphate <=> DMAPP in the cytosol. Isopentenyl-diphosphate delta3-delta2-isomerase (EC 5.3.3.2), no gene assigned.
- Isopentenyldiphosphate + DMAPP => PPi + Geranyldiphosphate in the cytosol. Dimethylallyl-diphosphate:isopentenyl-diphosphate (EC 2.5.1.1, 2.5.1.10, 2.5.1.29), no gene assigned.
- Isopentenyldiphosphate + Geranyldiphosphate => PPi + Farnesyldiphosphate in the cytosol. Geranyl-diphosphate:isopentenyl-diphosphate geranyltrans-transferase (EC 2.5.1.1, 2.5.1.10, 2.5.1.29), no gene assigned.
- Isopentenyldiphosphate + Farnesyldiphosphate => PPi + Geranylgeranyl diphosphate in the cytosol. trans,trans-Farnesyl-diphosphate:isopentenyl-diphosphate (EC 2.5.1.29), no gene assigned.
- 3 Isopentenyldiphosphate + Farnesyldiphosphate => 3 PPi + all-trans-Hexaprenyl diphosphate in the cytosol. Hexaprenyl-pyrophosphate-synthase (EC 2.5.1.83), no gene assigned.
- 7 Isopentenyldiphosphate + trans,trans,cis-Geranylgeranyl diphosphate => 7 PPi + Bactoprenyl diphosphate in the cytosol. di-trans,poly-cis-Decaprenyl-diphosphate:isopentenyl-diphosphate (EC 2.5.1.31), no gene assigned.
- CTP + 2-C-methyl-D-erythritol4-phosphate <=> PPi + 4--cytidine5-diphospho-2-C-methyl-D-erythritol in the cytosol. CTP: 2-C-Methyl-D-erythritol 4-phosphate cytidylyltransferase (EC 2.7.7.60), no gene assigned.
- ATP + 4--cytidine5-diphospho-2-C-methyl-D-erythritol <=> ADP + 2-phospho-4--cytidine5-diphospho-2-C-methyl-D-erythritol in the cytosol. ATP: 4-(Cytidine 5'-diphospho)-2-C-methyl-D-erythritol (EC 2.7.1.148), no gene assigned.
- CMP + 2-C-methyl-D-erythritol2-4-cyclodiphosphate => 2-phospho-4--cytidine5-diphospho-2-C-methyl-D-erythritol in the cytosol. 2-Phospho-4-(cytidine 5'-diphospho)-2-C-methyl-D-erythritol (EC 4.6.1.12), no gene assigned.
- NADP + 2-C-methyl-D-erythritol4-phosphate <=> NADPH + H+ + 1-deoxy-D-xylulose5-phosphate in the cytosol. 1-Deoxy-D-xylulose-5-phosphate isomeroreductase (EC 1.1.1.267), no gene assigned.
- 2-C-methyl-D-erythritol2-4-cyclodiphosphate + 2 Reducedferredoxin <=> H2O + 1-Hydroxy-2-methyl-2-butenyl 4-diphosphate + 2 Oxidizedferredoxin in the cytosol. (E)-4-hydroxy-3-methylbut-2-en-1-yl-diphosphate:oxidized ferredoxinoxidoreductase (hydrating) (EC 1.17.7.1), no gene assigned.
- NADPH + H+ + 1-Hydroxy-2-methyl-2-butenyl 4-diphosphate => H2O + NADP + Isopentenyldiphosphate in the cytosol. isopentenyl-diphosphate:NAD(P)+ oxidoreductase (EC 1.17.1.2), no gene assigned.
- NADH + H+ + 1-Hydroxy-2-methyl-2-butenyl 4-diphosphate => H2O + NAD + DMAPP in the cytosol. 1-hydroxy-2-methyl-2-(E)-butenyl 4-diphosphate reductase (dmpp) (EC 1.17.1.2), no gene assigned.